# Vesicle trafficking > multi-pathway trafficking regulation > clathrin coated vesicle (CCV) machinery > AP-3 cargo adaptor complex > large subunit beta (AP3B)

Organism: Zea mays
Source: MapMan bin assignment (MapMan store resource 537)

Genes assigned to this bin (1):
- LOC100383432 (AP3-complex subunit beta-A)

Identifier: 22.5.1.4.2
Parent bin: Vesicle trafficking > multi-pathway trafficking regulation > clathrin coated vesicle (CCV) machinery > AP-3 cargo adaptor complex
